Organism: Panicum hallii
Source: MapMan bin assignment (PLAZA 5.0)

Monoacylglycerol (10):
Pahal.2G412500, Pahal.3G311800, Pahal.3G312000, Pahal.5G099000, Pahal.5G099300, Pahal.5G201100, Pahal.5G388700, Pahal.8G001400, Pahal.8G001450, Pahal.9G348100

Subgroup 2 (11):
Pahal.1G410700, Pahal.2G147000, Pahal.3G122600, Pahal.4G074800, Pahal.4G283800, Pahal.5G149700, Pahal.6G275700, Pahal.7G077700, Pahal.7G321700, Pahal.8G202400, Pahal.9G038900

MapMan bin: Lipid metabolism > lipid degradation > triacylglycerol lipase activities
Identifier: 5.7.1
Parent bin: Lipid metabolism > lipid degradation
Child terms with annotated genes: Lipid metabolism > lipid degradation > triacylglycerol lipase activities > monoacylglycerol lipase (10); Lipid metabolism > lipid degradation > triacylglycerol lipase activities > diacyl-/triacylglycerol lipase activities (11)
